Pathway: Pathogenic Escherichia coli infection - Nomascus leucogenys (northern white-cheeked gibbon)
KEGG pathway nle05130
Organism: Nomascus leucogenys (northern white-cheeked gibbon) (Eukaryotes > Animals > Mammals > Primates)
Genes are placed on KEGG's reference pathway by orthology. The organism may not use every step.
Class: Human Diseases > Infectious disease: bacterial

Interactions and regulation (reference wiring, genes placed by orthology)
- Key: -> activation, -| inhibition, => induced expression, =| repressed expression, --- binding, -+- dissociation, ..> indirect effect, -/- lost interaction, ... state change.
- 100592223 [IGH] -> FCGR2A
- FCGR2A -> RAC1 (indirect effect)
- RAC1 -> the complex of WASF1/WASF2/WASF3 + ABI1 + NCKAP1/NCKAP1L + CYFIP2/CYFIP1 + BRK1/100605857 [C3ORF10]
- SRC -> FCGR2A (phosphorylation)
- CYTH1 group (CYTH1, CYTH2, CYTH4, CYTH3) -> ARF6
- ARF6 -> ARF1
- ARF1 -> the complex of WASF1/WASF2/WASF3 + ABI1 + NCKAP1/NCKAP1L + CYFIP2/CYFIP1 + BRK1/100605857 [C3ORF10]
- ARHGEF1 -> RHOA; CDC42
- CDC42 -> ACTG1/ACTB (indirect effect)
- RHOA -> ACTG1/ACTB (indirect effect)
- WASF1/WASF2/WASF3 -> ACTR2 group (ACTR2, ACTR3B, ACTR3, ARPC5, ARPC5L, ARPC4, ARPC3, ARPC1B, ARPC1A, ARPC2)
- ACTR2 group -> ACTG1/ACTB
- MYO1E group (MYO1E, MYO1A, MYO1F, MYO1G, MYO1D, MYO1B, MYO1C, MYO1H, MYO5B, MYO5C, MYO5A, MYO6, MYO10, MYH10, MYH9, MYH11, 100589070 [MYH9s]) --- ACTG1/ACTB
- RAC1 -> WASF2
- WASF2 -> ACTR2 group
- F2 -> LPAR1 group (LPAR1, LPAR2, LPAR4, LPAR5, F2R)
- LPAR1 group -> GNA12/GNA13
- GNA12/GNA13 -> ARHGEF1/ARHGEF11/ARHGEF12
- ARHGEF1/ARHGEF11/ARHGEF12 -> RHOA
- RHOA -> ROCK1/ROCK2
- 1-Acyl-sn-glycerol 3-phosphate -> LPAR1 group
- NHERF1 -> EZR
- EZR -> RHOA (indirect effect)
- TUBA8 group (TUBA8, TUBA4A, TUBA3E, TUBA4B, TUBAL3, 100585215 [TUBA], 100585634 [TUBA], 100587604 [TUBA], 100602647 [TUBA], 100604350 [TUBA]) -| ARHGEF2
- ARHGEF2 -> RHOA
- CDC42 -> WASL/115832900 [WASL]
- WASL/115832900 [WASL] -> ACTR2 group
- TUBB8 group (TUBB8, TUBB4A, TUBB4B, TUBB, TUBB2A, TUBB6, TUBB1, 100580376 [TUBB], 100581245 [TUBB], 100582845 [TUBB], 100586264 [TUBB], 100594805 [TUBB], 100600510 [TUBB], 100600563 [TUBB], 115830336 [TUBB], 115833773 [TUBB]) -| ARHGEF2
- IL1B -> IL1R1
- IL1R1 -> the complex of MYD88 + TIRAP
- PTPN6/PTPN11/100605369 [PTPN11] -| TRAF6
- TRAF6 -> the complex of TAB1/TAB2/TAB3 + MAP3K7
- the complex of TAB1/TAB2/TAB3 + MAP3K7 -> the complex of IKBKB + CHUK + IKBKG (phosphorylation)
- the complex of TAB1/TAB2/TAB3 + MAP3K7 -> MAPK3/MAPK1; MAPK9/MAPK10/MAPK8; MAPK11/MAPK13/MAPK14 (indirect effect)
- the complex of IKBKB + CHUK + IKBKG phosphorylates NFKBIA/NFKBIB
- NFKBIA/NFKBIB -+- the complex of RELA + NFKB1
- the complex of RELA + NFKB1 => TNF; IL1B; IL6; CXCL8
- MAPK9/MAPK10/MAPK8 -> FOS/JUN (phosphorylation)
- FOS/JUN => TNF; IL1B; IL6; CXCL8
- MAPK3/MAPK1 -> FOS/JUN (phosphorylation)
- MAPK11/MAPK13/MAPK14 -> FOS/JUN (phosphorylation)
- NCK1/NCK2 -> WIPF1/WIPF3/WIPF2
- WIPF1/WIPF3/WIPF2 -> WASL/115832900 [WASL]
- Lipopolysaccharide -> TLR4
- TLR4 -> the complex of MYD88 + TIRAP
- TLR5 -> MYD88
- MYD88 -> IRAK1/IRAK4
- IRAK1/IRAK4 -> TRAF6
- RPS3/100603389 [RP-S3e] -> RELA
- TNF -> TNFRSF1A
- TNFRSF1A -> TRADD; the complex of FADD + TRADD
- TRADD -> TRAF2
- TRAF2 -> RIPK1
- RIPK1 -> the complex of TAB1/TAB2/TAB3 + MAP3K7
- the complex of FADD + TRADD -> CASP8
- CASP8 -> CASP3
- GAPDH/115832285 [GAPDH] -> TRAF2
- FASLG -> FAS
- FAS -> FADD
- FADD -> CASP8
- TNFRSF10A/TNFRSF10B -> FADD
- TMBIM6 -| BAK1; BAX
- BAX -> 100580069 [CYC] group (100580069 [CYC], 100598207 [CYC], 100599727 [CYC], 100600457 [CYC], 100603746 [CYC], 100604294 [CYC], 101179576 [CYC]) (indirect effect)
- 100580069 [CYC] group -> CASP9
- CASP9 -> CASP3
- BAK1 -> 100580069 [CYC] group (indirect effect)
- 100596437 [ABCF2] -| CASP9 (indirect effect)
- NAIP -> NLRP4
- NLRP4 -> the complex of PYCARD + CASP1
- NLRP3 -> the complex of PYCARD + CASP1
- Lipopolysaccharide -> CASP4
- CASP4 -> CASP1
- CASP1 -> IL18; IL1B

Genes
- GAPDH (100583761): glyceraldehyde-3-phosphate dehydrogenase [K00134; EC 1.2.1.12]
- 115832285: glyceraldehyde-3-phosphate dehydrogenase-like [K00134; EC 1.2.1.12]
- F2 (100595467): prothrombin [K01313; EC 3.4.21.5]
- CASP1 (100588974): caspase-1 isoform X3 [K01370; EC 3.4.22.36]
- BAX (100593013): apoptosis regulator BAX isoform X1 [K02159]
- CASP3 (100585064): caspase-3 isoform X3 [K02187; EC 3.4.22.56]
- FADD (100607557): FAS-associated death domain protein [K02373]
- NFKB1 (100581655): nuclear factor NF-kappa-B p105 subunit isoform X1 [K02580]
- NFKBIB (100592560): NF-kappa-B inhibitor beta [K02581]
- RIPK1 (100599272): receptor-interacting serine/threonine-protein kinase 1 isoform X1 [K02861; EC 2.7.11.1]
- RPS3 (100591007): 40S ribosomal protein S3 [K02985]
- 100603389: 40S ribosomal protein S3 [K02985]
- TNF (100583968): tumor necrosis factor [K03156]
- TNFRSF1A (100581749): tumor necrosis factor receptor superfamily member 1A isoform X4 [K03158]
- TRADD (100607674): tumor necrosis factor receptor type 1-associated DEATH domain protein isoform X1 [K03171]
- TRAF2 (100590721): TNF receptor-associated factor 2 isoform X2 [K03173; EC 2.3.2.27]
- TRAF6 (100595327): TNF receptor-associated factor 6 isoform X1 [K03175; EC 2.3.2.27]
- F2R (100607663): proteinase-activated receptor 1 [K03914]
- LPAR4 (100588179): lysophosphatidic acid receptor 4 [K04275]
- LPAR1 (100589911): lysophosphatidic acid receptor 1 [K04289]
- LPAR2 (100587344): lysophosphatidic acid receptor 2 isoform X1 [K04291]
- GNA12 (100591916): guanine nucleotide-binding protein subunit alpha-12 [K04346]
- MAPK3 (100584480): mitogen-activated protein kinase 3 [K04371; EC 2.7.11.24]
- MAPK1 (100600574): mitogen-activated protein kinase 1 [K04371; EC 2.7.11.24]
- FOS (100585899): proto-oncogene c-Fos [K04379]
- IL1R1 (100586658): interleukin-1 receptor type 1 [K04386]
- FASLG (100597719): tumor necrosis factor ligand superfamily member 6 isoform X1 [K04389]
- FAS (100580318): tumor necrosis factor receptor superfamily member 6 isoform X1 [K04390]
- RAC1 (100604516): ras-related C3 botulinum toxin substrate 1 [K04392]
- CDC42 (100605245): cell division control protein 42 homolog isoform X1 [K04393]
- CASP4 (100587427): caspase-4 [K04394; EC 3.4.22.57, 3.4.22.64]
- CASP8 (100586183): caspase-8 isoform X1 [K04398; EC 3.4.22.61]
- CASP9 (100597173): caspase-9 isoform X1 [K04399; EC 3.4.22.62]
- TAB1 (100587157): TGF-beta-activated kinase 1 and MAP3K7-binding protein 1 [K04403]
- TAB2 (100597932): TGF-beta-activated kinase 1 and MAP3K7-binding protein 2 [K04404]
- PAK1 (100588769): serine/threonine-protein kinase PAK 1 isoform X2 [K04409; EC 2.7.11.1]
- PAK2 (100601244): serine/threonine-protein kinase PAK 2 [K04410; EC 2.7.11.1]
- MAP3K7 (100596471): mitogen-activated protein kinase kinase kinase 7 isoform X1 [K04427; EC 2.7.11.25]
- MAPK9 (100581677): mitogen-activated protein kinase 9 isoform X1 [K04440; EC 2.7.11.24]
- MAPK10 (100602081): mitogen-activated protein kinase 10 isoform X2 [K04440; EC 2.7.11.24]
- MAPK8 (100605285): mitogen-activated protein kinase 8 isoform X1 [K04440; EC 2.7.11.24]
- MAPK11 (100580599): mitogen-activated protein kinase 11 isoform X5 [K04441; EC 2.7.11.24]
- MAPK13 (100595369): mitogen-activated protein kinase 13 isoform X2 [K04441; EC 2.7.11.24]
- MAPK14 (100600225): mitogen-activated protein kinase 14 isoform X1 [K04441; EC 2.7.11.24]
- JUN (100586501): transcription factor AP-1 [K04448]
- CHUK (100596225): inhibitor of nuclear factor kappa-B kinase subunit alpha isoform X1 [K04467; EC 2.7.11.10]
- RHOA (100607291): transforming protein RhoA [K04513]
- ROCK1 (100586590): rho-associated protein kinase 1 [K04514; EC 2.7.11.39]
- IL1B (100587357): interleukin-1 beta [K04519]
- GNA13 (100589821): guanine nucleotide-binding protein subunit alpha-13 [K04639]
- TNFRSF10A (100602881): tumor necrosis factor receptor superfamily member 10A [K04722]
- TNFRSF10B (105740159): tumor necrosis factor receptor superfamily member 10B [K04722]
- MYD88 (100598173): myeloid differentiation primary response protein MyD88 isoform X2 [K04729]
- IRAK1 (100588136): interleukin-1 receptor-associated kinase 1 isoform X1 [K04730; EC 2.7.11.1]
- IRAK4 (100602648): interleukin-1 receptor-associated kinase 4 isoform X2 [K04733; EC 2.7.11.1]
- NFKBIA (100599351): NF-kappa-B inhibitor alpha [K04734]
- RELA (100588439): transcription factor p65 [K04735]
- TIRAP (100601986): toll/interleukin-1 receptor domain-containing adapter protein isoform X2 [K05403]
- IL6 (100586527): interleukin-6 isoform X2 [K05405]
- IL18 (100585066): interleukin-18 isoform X1 [K05482]
- BAIAP2 (100587937): BAI1-associated protein 2 [K05627]
- ACTG1 (100598167): actin, cytoplasmic 2 [K05692]
- ACTB (100598411): actin, cytoplasmic 1 [K05692]
- PTPN6 (100599057): tyrosine-protein phosphatase non-receptor type 6 isoform X1 [K05697; EC 3.1.3.48]
- TJP1 (100589256): tight junction protein ZO-1 isoform X1 [K05701]
- FYN (100585303): tyrosine-protein kinase Fyn isoform X1 [K05703; EC 2.7.10.2]
- SRC (100602214): proto-oncogene tyrosine-protein kinase Src isoform X1 [K05704; EC 2.7.10.2]
- ITGB1 (100595108): integrin beta-1 [K05719]
- PAK3 (100592637): serine/threonine-protein kinase PAK 3 isoform X2 [K05733; EC 2.7.11.1]
- WASF2 (100585497): WAS protein family, member 2 [K05748]
- CYFIP2 (100599835): cytoplasmic FMR1-interacting protein 2 isoform X2 [K05749]
- CYFIP1 (100601057): cytoplasmic FMR1-interacting protein 1 isoform X1 [K05749]
- NCKAP1 (100579525): NCK-associated protein 1 [K05750]
- NCKAP1L (100605461): NCK-associated protein 1 [K05750]
- BRK1 (100601269): chromosome 3 open reading frame 10 [K05752]
- 100605857: chromosome 3 open reading frame 10 [K05752]
- WASF1 (100607631): WAS protein family, member 1 [K05753]
- ARPC5 (100581707): actin-related protein 2/3 complex subunit 5 isoform X2 [K05754]
- ARPC5L (100598106): actin-related protein 2/3 complex subunit 5-like protein [K05754]
- ARPC4 (100596861): actin-related protein 2/3 complex subunit 4 isoform X2 [K05755]
- ARPC3 (100601579): actin-related protein 2/3 complex subunit 3 [K05756]
- ARPC1B (100584005): actin-related protein 2/3 complex subunit 1B [K05757]
- ARPC1A (100589804): actin-related protein 2/3 complex subunit 1A [K05757]
- ARPC2 (100597015): actin-related protein 2/3 complex subunit 2 [K05758]
- WASF3 (100587985): WAS protein family, member 3 [K06083]
- CLDN2 (100579352): claudin-2 [K06087]
- CLDN1 (100580330): claudin-1 [K06087]
- CLDN23 (100581619): claudin-23 [K06087]
- CLDN22 (100582068): claudin-22 [K06087]
- CLDN24 (100582745): putative claudin-24 [K06087]
- CLDN5 (100583701): claudin-5 [K06087]
- CLDN9 (100586289): claudin-9 [K06087]
- CLDN6 (100586632): claudin-6 [K06087]
- CLDN7 (100588826): claudin-7 isoform X1 [K06087]
- CLDN4 (100588998): claudin-4 [K06087]
- CLDN3 (100590243): claudin-3 [K06087]
- CLDN25 (100591337): LOW QUALITY PROTEIN: putative claudin-25 [K06087]
- CLDN15 (100596588): claudin-15 isoform X1 [K06087]
- CLDN10 (100596925): claudin-10 isoform X1 [K06087]
- CLDN14 (100597091): claudin-14 [K06087]
- CLDN17 (100597196): claudin-17 [K06087]
- CLDN8 (100597536): claudin-8 [K06087]
- CLDN20 (100598950): claudin-20 [K06087]
- CLDN16 (100600203): claudin-16 [K06087]
- CLDN11 (100600877): claudin-11 [K06087]
- CLDN12 (100601876): claudin-12 [K06087]
- CLDN18 (100606792): claudin-18 isoform X2 [K06087]
- CLDN34 (100606879): claudin-34 [K06087]
- 101176801: claudin-6-like [K06087]
- OCLN (100583496): occludin [K06088]
- HCLS1 (100598393): hematopoietic lineage cell-specific protein [K06106]
- CTTN (100600009): src substrate cortactin isoform X1 [K06106]
- 100596437: ATP-binding cassette, subfamily F, member 2 [K06185]
- FCGR2A (101176530): low affinity immunoglobulin gamma Fc region receptor II-a [K06472]
- ABL1 (100601002): tyrosine-protein kinase ABL1 isoform X1 [K06619; EC 2.7.10.2]
- 100592223: immunoglobulin heavy chain [K06856]
- IKBKB (100588081): inhibitor of nuclear factor kappa-B kinase subunit beta isoform X1 [K07209; EC 2.7.11.10]
- IKBKG (100603768): NF-kappa-B essential modulator isoform X1 [K07210]
- PTPN11 (100602671): tyrosine-protein phosphatase non-receptor type 11 isoform X1 [K07293; EC 3.1.3.48]
- 100605369: LOW QUALITY PROTEIN: tyrosine-protein phosphatase non-receptor type 11-like [K07293; EC 3.1.3.48]
- NCK1 (100603655): NCK adaptor protein 1 [K07365]
- TUBA8 (100582452): tubulin alpha-8 chain [K07374]
- TUBA4A (100583522): tubulin alpha-4A chain isoform X1 [K07374]
- 100585215: tubulin alpha-3 chain [K07374]
- 100585634: tubulin alpha-1A chain [K07374]
- 100587604: tubulin alpha-3 chain [K07374]
- TUBA3E (100592992): tubulin alpha-3E chain [K07374]
- TUBA4B (100599731): putative tubulin-like protein alpha-4B [K07374]
- 100602647: tubulin alpha-1C chain isoform X1 [K07374]
- TUBAL3 (100602904): tubulin alpha chain-like 3 isoform X1 [K07374]
- 100604350: tubulin alpha-1B chain [K07374]
- 100580376: tubulin beta-8 chain-like isoform X1 [K07375]
- 100581245: LOW QUALITY PROTEIN: tubulin beta-3 chain [K07375]
- 100582845: tubulin beta chain-like isoform X1 [K07375]
- 100586264: tubulin beta-8 chain-like [K07375]
- 100594805: tubulin beta-8 chain-like isoform X1 [K07375]
- TUBB8 (100595133): tubulin beta-8 chain [K07375]
- TUBB4A (100595142): tubulin beta-4A chain [K07375]
- TUBB4B (100596954): tubulin beta-4B chain [K07375]
- TUBB (100598146): tubulin beta chain [K07375]
- TUBB2A (100599614): tubulin beta-2A chain [K07375]
- 100600510: tubulin beta-2B chain [K07375]
- 100600563: tubulin beta-8 chain isoform X10 [K07375]
- TUBB6 (100601335): tubulin beta-6 chain isoform X1 [K07375]
- TUBB1 (100606187): tubulin beta-1 chain [K07375]
- 115830336: tubulin beta-8 chain-like [K07375]
- 115833773: tubulin beta-8 chain-like [K07375]
- ARHGEF12 (100602658): rho guanine nucleotide exchange factor 12 isoform X4 [K07532]
- RAB1A (100606426): ras-related protein Rab-1A isoform X1 [K07874]
- ARF1 (100607404): ADP-ribosylation factor 1 [K07937]
- ARF6 (100598238): ADP-ribosylation factor 6 [K07941]
- EZR (100581958): ezrin isoform X1 [K08007]
- LPAR5 (100586980): lysophosphatidic acid receptor 5 [K08390]
- 100580069: cytochrome c [K08738]
- 100598207: cytochrome c [K08738]
- 100599727: cytochrome c [K08738]
- 100600457: cytochrome c [K08738]
- 100603746: cytochrome c [K08738]
- 100604294: cytochrome c [K08738]
- 101179576: cytochrome c [K08738]
- CXCL8 (100586157): interleukin-8 [K10030]
- TLR4 (100601154): toll-like receptor 4 isoform X1 [K10160]
- TLR5 (100598559): toll-like receptor 5 [K10168]
- MYH10 (100585776): myosin-10 isoform X1 [K10352]
- 100589070: myosin-14 isoform X1 [K10352]
- MYH9 (100591092): myosin-9 isoform X1 [K10352]
- MYH11 (100601489): myosin-11 isoform X1 [K10352]
- MYO1E (100581268): unconventional myosin-Ie [K10356]
- MYO1A (100582509): unconventional myosin-Ia isoform X1 [K10356]
- MYO1F (100591187): unconventional myosin-If isoform X1 [K10356]
- MYO1G (100593688): unconventional myosin-Ig [K10356]
- MYO1D (100596491): unconventional myosin-Id [K10356]
- MYO1B (100597468): unconventional myosin-Ib isoform X5 [K10356]
- MYO1C (100606538): unconventional myosin-Ic isoform X1 [K10356]
- MYO1H (100607102): unconventional myosin-Ih [K10356]
- MYO5B (100580623): unconventional myosin-Vb [K10357]
- MYO5C (100594716): unconventional myosin-Vc isoform X1 [K10357]
- MYO5A (100595056): unconventional myosin-Va isoform X1 [K10357]
- MYO6 (100588526): unconventional myosin-VI [K10358]
- NUCLEOLIN (100603592): nucleolin [K11294]
- ARHGEF1 (100581841): rho guanine nucleotide exchange factor 1 isoform X1 [K12330]
- ARHGEF11 (100587231): rho guanine nucleotide exchange factor 11 isoform X1 [K12331]
- MYO10 (100586924): unconventional myosin-X [K12559]
- ARHGEF2 (100601565): rho guanine nucleotide exchange factor 2 isoform X10 [K12791]
- TAB3 (100580022): TGF-beta-activated kinase 1 and MAP3K7-binding protein 3 isoform X1 [K12793]
- PYCARD (100593312): apoptosis-associated speck-like protein containing a CARD [K12799]
- NLRP3 (100601058): NACHT, LRR and PYD domains-containing protein 3 isoform X1 [K12800]
- NAIP (100585377): LOW QUALITY PROTEIN: baculoviral IAP repeat-containing protein 1 [K12807]
- NHERF1 (100606650): Na(+)/H(+) exchange regulatory cofactor NHE-RF1 [K13365]
- SEC24B (100587416): protein transport protein SEC24 [K14007]
- SEC24C (100596336): protein transport protein SEC24 [K14007]
- SEC24A (100601273): protein transport protein SEC24 [K14007]
- SEC24D (100607496): protein transport protein SEC24 [K14007]
- BAK1 (100588483): bcl-2 homologous antagonist/killer isoform X1 [K14021]
- ACTR2 (100587384): actin-related protein 2 isoform X1 [K17260]
- ROCK2 (100585294): rho-associated protein kinase 2 [K17388; EC 2.7.11.39]
- CYTH1 (100580572): cytohesin-1 isoform X1 [K18441]
- CYTH2 (100587300): cytohesin-2 [K18441]
- CYTH4 (100599015): cytohesin-4 isoform X1 [K18441]
- CYTH3 (100603872): cytohesin-3 [K18441]
- ACTR3B (100587269): actin-related protein 3B isoform X1 [K18584]
- ACTR3 (100606041): actin-related protein 3 [K18584]
- WIPF1 (100580744): WAS/WASL-interacting protein family member 1 isoform X1 [K19475]
- WIPF3 (100602207): WAS/WASL-interacting protein family member 3 [K19475]
- WIPF2 (100603146): WAS/WASL-interacting protein family member 2 [K19475]
- NCK2 (100607084): NCK adaptor protein 2 [K19862]
- BAIAP2L1 (100588463): BAI1-associated protein 2-like protein 1 [K20127]
- TMED10 (100585219): p24 family protein delta-1 [K20352]
- TMBIM6 (100599037): Bax inhibitor 1 [K21889]
- NLRP4 (100581326): NACHT, LRR and PYD domains-containing protein 4 [K22265]
- WASL (100581906): neural Wiskott-Aldrich syndrome protein [K23612]
- 115832900: basic proline-rich protein-like [K23612]
- ABI1 (100598819): abl interactor 1 [K23649]
